Organism: Samsonia erythrinae. Proteins placed by automatic annotation (unreviewed entries).

Sub-pathway: L-threonine from L-aspartate
Step 1 of 5: aspartate kinase (EC 2.7.2.4). Genes: EDC54_11313 (A0A4R3VE84)
  L-aspartate + ATP = 4-phospho-L-aspartate + ADP [RHEA:23776]
Step 1 of 5: aspartate kinase (EC 2.7.2.4); homoserine dehydrogenase (EC 1.1.1.3). Genes: EDC54_11210 (A0A4R3VJQ3), EDC54_106188 (A0A4R3VM96)
  L-aspartate + ATP = 4-phospho-L-aspartate + ADP [RHEA:23776]
  L-homoserine + NAD(+) = L-aspartate 4-semialdehyde + NADH + H(+) [RHEA:15757]
  L-homoserine + NADP(+) = L-aspartate 4-semialdehyde + NADPH + H(+) [RHEA:15761]
Step 2 of 5: aspartate-semialdehyde dehydrogenase (EC 1.2.1.11). Genes: asd (EDC54_107100, A0A4R3VHT5)
  L-aspartate 4-semialdehyde + phosphate + NADP(+) = 4-phospho-L-aspartate + NADPH + H(+) [RHEA:24284]
Step 4 of 5: homoserine kinase (EC 2.7.1.39). Genes: thrB (EDC54_106187, A0A4R3VN67)
  L-homoserine + ATP = O-phospho-L-homoserine + ADP + H(+) [RHEA:13985]
Step 5 of 5: threonine synthase (EC 4.2.3.1). Genes: EDC54_106186 (A0A4R3VLP3)
  O-phospho-L-homoserine + H2O = L-threonine + phosphate [RHEA:10840]

Pathway: L-threonine biosynthesis (amino-acid biosynthesis) in Samsonia erythrinae.
